Pathway: Tryptophan metabolism - Corynebacterium occultum
KEGG pathway cok00380
Organism: Corynebacterium occultum (Prokaryotes > Bacteria > Actinomycetota > Corynebacterium)
Derived from the reference map by orthology, which does not show that the pathway is active here.
Class: Metabolism > Amino acid metabolism

Reactions
  3-Hydroxyanthranilate => Cinnavalininate. 2 3-Hydroxyanthranilate + 4 Oxygen <=> Cinnavalininate + 2 Superoxide + 2 Hydrogen peroxide + 2 H+ (R02670, EC 1.11.1.6). Catalysed by catalase: katA (COCCU_01465), katE (COCCU_10425).
  (Indol-3-yl)acetamide => Indole-3-acetate. (Indol-3-yl)acetamide + H2O <=> Indole-3-acetate + Ammonia (R03096, EC 3.5.1.4). Catalysed by amidase: aam1 (COCCU_07275).
  2-Oxoadipate => Glutaryl-CoA. 2-Oxoadipate + CoA + NAD+ <=> Glutaryl-CoA + CO2 + NADH + H+ (R01933, EC 1.2.1.-). Catalysed by dihydrolipoyl dehydrogenase: lpd (COCCU_01805).
  Acetoacetyl-CoA => Acetyl-CoA. 2 Acetyl-CoA <=> CoA + Acetoacetyl-CoA (R00238, EC 2.3.1.9). Catalysed by acetyl-CoA C-acetyltransferase: thlA (COCCU_01015), pcaF (COCCU_10690), fadA (COCCU_14415).
